Purine and Pyrimidine Biosynthesis in Phocea massiliensis Marseille P2769
Subsystem of EMBL GEMs Phocea massiliensis Marseille P2769, a genome-scale metabolic model of Phocea massiliensis Marseille P2769. It holds 23 reactions and 23 genes.
The model file names no subsystems; reactions are grouped by the subsystem or pathway that their identifiers have in BiGG, VMH, KEGG or MetaCyc, so a group may be only a fragment of its pathway.

- L-Aspartate + GTP + IMP -> N6-(1,2-Dicarboxyethyl)-AMP + GDP + 2 H+ + Phosphate in the cytosol. Adenylosuccinate synthase (EC 6.3.4.4), encoded by WP_071427129.1.
- N6-(1,2-Dicarboxyethyl)-AMP <-> AMP + Fumarate in the cytosol. Adenylsuccinate lyase (EC 4.3.2.2), encoded by WP_071427130.1.
- (S)-2-[5-Amino-1-(5-phospho-D-ribosyl)imidazole-4-carboxamido]succinate <-> 5-Amino-1-(5-Phospho-D-ribosyl)imidazole-4-carboxamide + Fumarate in the cytosol. Adenylosuccinate lyase (EC 4.3.2.2), encoded by WP_071427130.1.
- 10-Formyltetrahydrofolate + 5-Amino-1-(5-Phospho-D-ribosyl)imidazole-4-carboxamide <-> 5-Formamido-1-(5-phospho-D-ribosyl)imidazole-4-carboxamide + 5,6,7,8-Tetrahydrofolate in the cytosol. Phosphoribosylaminoimidazolecarboxamide formyltransferase (EC 2.1.2.3), encoded by WP_054332482.1 or WP_071428332.1.
- H2O + IMP <-> 5-Formamido-1-(5-phospho-D-ribosyl)imidazole-4-carboxamide in the cytosol. IMP cyclohydrolase (EC 3.5.4.10), encoded by WP_054332482.1 or WP_071428332.1.
- 5-amino-1-(5-phospho-D-ribosyl)imidazole-4-carboxylate <-> 5-phosphoribosyl-5-carboxyaminoimidazole in the cytosol. Phosphoribosylaminoimidazole carboxylase (mutase rxn) (EC 5.4.99.18), encoded by WP_054332269.1.
- L-Aspartate + Carbamoyl phosphate -> N-Carbamoyl-L-aspartate + H+ + Phosphate in the cytosol. Aspartate carbamoyltransferase (EC 2.1.3.2), no gene assigned.
- (S)-Dihydroorotate + H2O <-> N-Carbamoyl-L-aspartate + H+ in the cytosol. Dihydroorotase (EC 3.5.2.3), encoded by WP_071427327.1 or WP_071428121.1.
- ATP + L-Glutamine + H2O + UTP -> ADP + CTP + L-Glutamate + 2 H+ + Phosphate in the cytosol. CTP synthase (glutamine) (EC 6.3.4.2), encoded by WP_054332062.1.
- (S)-Dihydroorotate + Menaquinone 8 -> Menaquinol 8 + Orotate in the cytosol. Dihydroorotic acid (menaquinone-8), encoded by WP_054332531.1 and WP_054332532.1.
- Orotidine 5'-phosphate + Diphosphate <-> Orotate + 5-Phospho-alpha-D-ribose 1-diphosphate in the cytosol. Orotate phosphoribosyltransferase (EC 2.4.2.10), encoded by WP_071428387.1.
- L-Glutamine + H2O + 5-Phospho-alpha-D-ribose 1-diphosphate -> L-Glutamate + Diphosphate + 5-Phospho-beta-D-ribosylamine in the cytosol. Glutamine phosphoribosyldiphosphate amidotransferase (EC 2.4.2.14), encoded by WP_071428330.1 or WP_083386314.1.
- ATP + Glycine + 5-Phospho-beta-D-ribosylamine <-> ADP + N1-(5-Phospho-D-ribosyl)glycinamide + H+ + Phosphate in the cytosol. Phosphoribosylglycinamide synthase (EC 6.3.4.13), encoded by WP_071428333.1.
- ATP + Formate + N1-(5-Phospho-D-ribosyl)glycinamide -> ADP + N2-Formyl-N1-(5-phospho-D-ribosyl)glycinamide + H+ + Phosphate in the cytosol. GAR transformylase-T (EC 2.1.2.-), no gene assigned.
- ATP + N2-Formyl-N1-(5-phospho-D-ribosyl)glycinamide + L-Glutamine + H2O -> ADP + 2-(Formamido)-N1-(5-phospho-D-ribosyl)acetamidine + L-Glutamate + H+ + Phosphate in the cytosol. Phosphoribosylformylglycinamidine synthase (EC 6.3.5.3), encoded by WP_071427406.1.
- ATP + 2-(Formamido)-N1-(5-phospho-D-ribosyl)acetamidine -> ADP + 5-amino-1-(5-phospho-D-ribosyl)imidazole + 2 H+ + Phosphate in the cytosol. Phosphoribosylaminoimidazole synthase (EC 6.3.3.1), encoded by WP_071428331.1.
- 5-amino-1-(5-phospho-D-ribosyl)imidazole + ATP + Bicarbonate -> 5-phosphoribosyl-5-carboxyaminoimidazole + ADP + H+ + Phosphate in the cytosol. Phosphoribosylaminoimidazole carboxylase (EC 6.3.4.18), encoded by WP_054332269.1.
- (S)-Dihydroorotate + O2 -> Hydrogen peroxide + Orotate in the cytosol. Dihydoorotic acid dehydrogenase  irreversible (EC 1.3.99.11), encoded by WP_054332531.1 and WP_054332532.1.
- H2O + IMP + NAD+ -> H+ + NADH + Xanthosine 5'-phosphate in the cytosol. IMP dehydrogenase (EC 1.1.1.205), encoded by WP_054331743.1 or WP_071428429.1.
- ATP + L-Glutamine + H2O + Xanthosine 5'-phosphate -> AMP + L-Glutamate + GMP + 2 H+ + Diphosphate in the cytosol. GMP synthase (EC 6.3.5.2), encoded by WP_071427954.1.
- DATP + GMP <-> DADP + GDP in the cytosol. Guanylate kinase  GMPdATP (EC 2.7.4.8), encoded by WP_083386402.1.
- H+ + Orotidine 5'-phosphate -> CO2 + UMP in the cytosol. Orotidine-5'-phosphate decarboxylase (EC 4.1.1.23), encoded by WP_071428123.1.
- 5-amino-1-(5-phospho-D-ribosyl)imidazole-4-carboxylate + L-Aspartate + ATP -> (S)-2-[5-Amino-1-(5-phospho-D-ribosyl)imidazole-4-carboxamido]succinate + ADP + H+ + Phosphate in the cytosol. Phosphoribosylaminoimidazolesuccinocarboxamide synthase (EC 6.3.2.6), encoded by WP_054331095.1 or WP_071428303.1.

Genes: WP_071427130.1, WP_071427129.1, WP_054332482.1, WP_071428332.1, WP_054332269.1, WP_054332062.1, WP_054332531.1, WP_054332532.1, WP_071427327.1, WP_071428121.1, WP_083386402.1, WP_071428330.1, WP_083386314.1, WP_071427954.1, WP_054331743.1, WP_071428429.1, WP_071428123.1, WP_071428387.1, WP_071428333.1, WP_071428331.1, WP_054331095.1, WP_071428303.1, WP_071427406.1